A KEGG organism pathway
Organism: Niabella ginsenosidivorans (Prokaryotes > Bacteria > Bacteroidota > Niabella)
Derived from the reference map by orthology, which does not show that the pathway is active here.

[Reactions]
- L-Tyrosine => L-Tyrosyl-tRNA(Tyr). ATP + L-Tyrosine + tRNA(Tyr) <=> AMP + Diphosphate + L-Tyrosyl-tRNA(Tyr) (R02918, EC 6.1.1.1). Catalysed by tyrosyl-tRNA synthetase: A8C56_06560.
- L-Alanine => L-Alanyl-tRNA. ATP + L-Alanine + tRNA(Ala) <=> AMP + Diphosphate + L-Alanyl-tRNA (R03038, EC 6.1.1.7). Catalysed by alanyl-tRNA synthetase: A8C56_22475.
- L-Arginine => L-Arginyl-tRNA(Arg). ATP + L-Arginine + tRNA(Arg) <=> AMP + Diphosphate + L-Arginyl-tRNA(Arg) (R03646, EC 6.1.1.19). Catalysed by arginyl-tRNA synthetase: A8C56_09915.
- L-Asparagine => L-Asparaginyl-tRNA(Asn). ATP + L-Asparagine + tRNA(Asn) <=> AMP + Diphosphate + L-Asparaginyl-tRNA(Asn) (R03648, EC 6.1.1.22). Catalysed by asparaginyl-tRNA synthetase: A8C56_21115.
- L-Asparaginyl-tRNA(Asn) => L-Aspartyl-tRNA(Asn). L-Asparaginyl-tRNA(Asn) + L-Glutamate + Orthophosphate + ADP <=> L-Aspartyl-tRNA(Asn) + L-Glutamine + ATP + H2O (R04212, EC 6.3.5.6). Catalysed by aspartyl-tRNA(Asn)/glutamyl-tRNA(Gln) amidotransferase subunit A: A8C56_12110; aspartyl-tRNA(Asn)/glutamyl-tRNA(Gln) amidotransferase subunit B: gatB (A8C56_22460); aspartyl-tRNA(Asn)/glutamyl-tRNA(Gln) amidotransferase subunit C: A8C56_15875.
- L-Cysteine => L-Cysteinyl-tRNA(Cys). ATP + L-Cysteine + tRNA(Cys) <=> AMP + Diphosphate + L-Cysteinyl-tRNA(Cys) (R03650, EC 6.1.1.16). Catalysed by cysteinyl-tRNA synthetase: A8C56_21870.
- L-Glutamine => Glutaminyl-tRNA. ATP + L-Glutamine + tRNA(Gln) <=> AMP + Diphosphate + Glutaminyl-tRNA (R03652, EC 6.1.1.18). Catalysed by glutaminyl-tRNA synthetase: A8C56_13015.
- Glutaminyl-tRNA => L-Glutamyl-tRNA(Gln). Glutaminyl-tRNA + L-Glutamate + Orthophosphate + ADP <=> L-Glutamyl-tRNA(Gln) + L-Glutamine + ATP + H2O (R03905, EC 6.3.5.7). Catalysed by aspartyl-tRNA(Asn)/glutamyl-tRNA(Gln) amidotransferase subunit A: A8C56_12110; aspartyl-tRNA(Asn)/glutamyl-tRNA(Gln) amidotransferase subunit B: gatB; aspartyl-tRNA(Asn)/glutamyl-tRNA(Gln) amidotransferase subunit C: A8C56_15875.
- Glycine => Glycyl-tRNA(Gly). ATP + Glycine + tRNA(Gly) <=> AMP + Diphosphate + Glycyl-tRNA(Gly) (R03654, EC 6.1.1.14). Catalysed by glycyl-tRNA synthetase: A8C56_01185.
- L-Histidine => L-Histidyl-tRNA(His). ATP + L-Histidine + tRNA(His) <=> AMP + Diphosphate + L-Histidyl-tRNA(His) (R03655, EC 6.1.1.21). Catalysed by histidyl-tRNA synthetase: A8C56_00235.
- L-Isoleucine => L-Isoleucyl-tRNA(Ile). ATP + L-Isoleucine + tRNA(Ile) <=> AMP + Diphosphate + L-Isoleucyl-tRNA(Ile) (R03656, EC 6.1.1.5). Catalysed by isoleucyl-tRNA synthetase: A8C56_20110.
- L-Leucine => L-Leucyl-tRNA. ATP + L-Leucine + tRNA(Leu) <=> AMP + Diphosphate + L-Leucyl-tRNA (R03657, EC 6.1.1.4). Catalysed by leucyl-tRNA synthetase: A8C56_22200.
- L-Lysine => L-Lysyl-tRNA. ATP + L-Lysine + tRNA(Lys) <=> AMP + Diphosphate + L-Lysyl-tRNA (R03658, EC 6.1.1.6). Catalysed by lysyl-tRNA synthetase, class II: A8C56_21620.
- L-Methionine => L-Methionyl-tRNA. ATP + L-Methionine + tRNA(Met) <=> AMP + Diphosphate + L-Methionyl-tRNA (R03659, EC 6.1.1.10). Catalysed by methionyl-tRNA synthetase: A8C56_02110.
- L-Methionyl-tRNA + 10-Formyltetrahydrofolate <=> Tetrahydrofolate + N-Formylmethionyl-tRNA (R03940, EC 2.1.2.9). Catalysed by methionyl-tRNA formyltransferase: A8C56_09870.
- L-Phenylalanine => L-Phenylalanyl-tRNA(Phe). ATP + L-Phenylalanine + tRNA(Phe) <=> AMP + Diphosphate + L-Phenylalanyl-tRNA(Phe) (R03660, EC 6.1.1.20). Catalysed by phenylalanyl-tRNA synthetase alpha chain: A8C56_23360; phenylalanyl-tRNA synthetase beta chain: A8C56_11420.
- L-Proline => L-Prolyl-tRNA(Pro). ATP + L-Proline + tRNA(Pro) <=> AMP + Diphosphate + L-Prolyl-tRNA(Pro) (R03661, EC 6.1.1.15). Catalysed by prolyl-tRNA synthetase: A8C56_00490.
- L-Serine => L-Seryl-tRNA(Ser). ATP + L-Serine + tRNA(Ser) <=> AMP + Diphosphate + L-Seryl-tRNA(Ser) (R03662, EC 6.1.1.11). Catalysed by seryl-tRNA synthetase: A8C56_19575.
- L-Threonine => L-Threonyl-tRNA(Thr). ATP + L-Threonine + tRNA(Thr) <=> AMP + Diphosphate + L-Threonyl-tRNA(Thr) (R03663, EC 6.1.1.3). Catalysed by threonyl-tRNA synthetase: A8C56_06625.
- L-Tryptophan => L-Tryptophanyl-tRNA(Trp). ATP + L-Tryptophan + tRNA(Trp) <=> AMP + Diphosphate + L-Tryptophanyl-tRNA(Trp) (R03664, EC 6.1.1.2). Catalysed by tryptophanyl-tRNA synthetase: A8C56_16770.
- L-Valine => L-Valyl-tRNA(Val). ATP + L-Valine + tRNA(Val) <=> AMP + Diphosphate + L-Valyl-tRNA(Val) (R03665, EC 6.1.1.9). Catalysed by valyl-tRNA synthetase: A8C56_08640.
- L-Aspartate => L-Aspartyl-tRNA(Asp). tRNA(Asp) + L-Aspartate + ATP <=> L-Aspartyl-tRNA(Asp) + Diphosphate + AMP (R05577, EC 6.1.1.12). Catalysed by aspartyl-tRNA synthetase: A8C56_10275.
- L-Glutamate => L-Glutamyl-tRNA(Glu). tRNA(Glu) + L-Glutamate + ATP <=> L-Glutamyl-tRNA(Glu) + Diphosphate + AMP (R05578, EC 6.1.1.17). Catalysed by glutamyl-tRNA synthetase: A8C56_00065.
- L-Serine => L-Seryl-tRNA(Sec). ATP + L-Serine + tRNA(Sec) <=> AMP + Diphosphate + L-Seryl-tRNA(Sec) (R08218, EC 6.1.1.11). Catalysed by seryl-tRNA synthetase: A8C56_19575.

[Other genes on the map]
- A8C56_05915: tRNA-Ala [K14218]
- A8C56_11360: tRNA-Ala [K14218]
- A8C56_04160: tRNA-Ala [K14218]
- A8C56_01580: tRNA-Arg [K14219]
- A8C56_12030: tRNA-Arg [K14219]
- A8C56_23510: tRNA-Arg [K14219]
- A8C56_13175: tRNA-Arg [K14219]
- A8C56_21135: tRNA-Asn [K14220]
- A8C56_09380: tRNA-Asp [K14221]
- A8C56_11075: tRNA-Cys [K14222]
- A8C56_06125: tRNA-Cys [K14222]
- A8C56_12250: tRNA-Gln [K14223]
- A8C56_14825: tRNA-Glu [K14224]
- A8C56_10085: tRNA-Gly [K14225]
- A8C56_16045: tRNA-Gly [K14225]
- A8C56_06715: tRNA-Gly [K14225]
- A8C56_08575: tRNA-His [K14226]
- A8C56_04155: tRNA-Ile [K14227]
- A8C56_05910: tRNA-Ile [K14227]
- A8C56_12225: tRNA-Leu [K14228]
- A8C56_10080: tRNA-Leu [K14228]
- A8C56_03020: tRNA-Leu [K14228]
- A8C56_11950: tRNA-Leu [K14228]
- A8C56_12590: tRNA-Leu [K14228]
- A8C56_12705: tRNA-Lys [K14229]
- A8C56_07570: tRNA-Lys [K14229]
- A8C56_06275: tRNA-Met [K14230]
- A8C56_18595: tRNA-Met [K14230]
- A8C56_05590: tRNA-Met [K14230]
- A8C56_06280: tRNA-Met [K14230]
- A8C56_21500: tRNA-Phe [K14231]
- A8C56_07345: tRNA-Pro [K14232]
- A8C56_12825: tRNA-Pro [K14232]
- A8C56_14400: tRNA-Pro [K14232]
- A8C56_16600: tRNA-Ser [K14233]
- A8C56_03365: tRNA-Ser [K14233]
- A8C56_13585: tRNA-Ser [K14233]
- A8C56_01750: tRNA-Thr [K14234]
- A8C56_16040: tRNA-Thr [K14234]
- A8C56_16055: tRNA-Thr [K14234]
- A8C56_16030: tRNA-Trp [K14235]
- A8C56_16050: tRNA-Tyr [K14236]
- A8C56_13360: tRNA-Val [K14237]

Name of this pathway: Aminoacyl-tRNA biosynthesis - Niabella ginsenosidivorans
KEGG pathway nia00970
Class: Genetic Information Processing > Translation
